L-isoleucine biosynthesis in Catellatospora chokoriensis

Class: Amino-acid biosynthesis. Proteins placed by automatic annotation (unreviewed entries).

Sub-pathway: 2-oxobutanoate from pyruvate
Step 1 of 3: (R)-citramalate synthase (EC 2.3.3.21). Genes: cimA (Cch02nite_05090, A0A8J3NQJ1)
  pyruvate + acetyl-CoA + H2O = (3R)-citramalate + CoA + H(+) [RHEA:19045]

Sub-pathway: L-isoleucine from 2-oxobutanoate
Step 1 of 4: acetolactate synthase (EC 2.2.1.6). Genes: Cch02nite_08080 (A0A8J3K0W3), ilvH (Cch02nite_08090, A0A8J3NQS9)
  2 pyruvate + H(+) = (2S)-2-acetolactate + CO2 [RHEA:25249]
Step 3 of 4: dihydroxy-acid dehydratase (EC 4.2.1.9). Genes: ilvD (Cch02nite_08060, A0A8J3JM26)
  (2R,3R)-2,3-dihydroxy-3-methylpentanoate = (S)-3-methyl-2-oxopentanoate + H2O [RHEA:27694]
  (2R)-2,3-dihydroxy-3-methylbutanoate = 3-methyl-2-oxobutanoate + H2O [RHEA:24809]
Step 4 of 4: branched-chain-amino-acid transaminase (EC 2.6.1.42). Genes: ilvE1 (Cch02nite_81310, A0A8J3K884)
  L-leucine + 2-oxoglutarate = 4-methyl-2-oxopentanoate + L-glutamate [RHEA:18321]
  L-valine + 2-oxoglutarate = 3-methyl-2-oxobutanoate + L-glutamate [RHEA:24813]
  L-isoleucine + 2-oxoglutarate = (S)-3-methyl-2-oxopentanoate + L-glutamate [RHEA:24801]
